A KEGG organism pathway
Organism: Microbacterium rhizosphaerae (Prokaryotes > Bacteria > Actinomycetota > Microbacterium)
Projected from a reference pathway through KEGG orthologs, so not all of it need apply to this organism.

Reaction sequence 1 (genes listed for only part of it):
1. Acetyl-CoA <=> Malonyl-CoA. ATP + Acetyl-CoA + HCO3- <=> ADP + Orthophosphate + Malonyl-CoA (R00742, EC 6.4.1.2). Catalysed by acetyl-CoA/propionyl-CoA/long-chain acyl-CoA carboxylase, biotin carboxylase, biotin carboxyl carrier protein: SM116_05730, SM116_10030.
2. Malonyl-CoA => Malonyl-[acyl-carrier protein]. Malonyl-CoA + Acyl-carrier protein <=> CoA + Malonyl-[acyl-carrier protein] (R01626, EC 2.3.1.39). Catalysed by [acyl-carrier-protein] S-malonyltransferase: SM116_09125.
3. From the substrate of step 1: Acetyl-CoA => Acetyl-[acyl-carrier protein]. Reaction R01624. No gene is listed for this step.
4. Acetyl-[acyl-carrier protein] + Malonyl-[acyl-carrier protein] => Acetoacetyl-[acp]. Acetyl-[acyl-carrier protein] + Malonyl-[acyl-carrier protein] <=> Acetoacetyl-[acp] + CO2 + Acyl-carrier protein (R04355, EC 2.3.1.179). Catalysed by 3-oxoacyl-[acyl-carrier-protein] synthase II: SM116_09110.
- Alternative to steps 3-4: Acetyl-CoA + Malonyl-[acyl-carrier protein] => Acetoacetyl-[acp]. Acetyl-CoA + Malonyl-[acyl-carrier protein] <=> Acetoacetyl-[acp] + CoA + CO2 (R10707, EC 2.3.1.180). Catalysed by 3-oxoacyl-[acyl-carrier-protein] synthase III: SM116_09120.

Further reactions:
- Acetoacetyl-[acp] <=> (3R)-3-Hydroxybutanoyl-[acyl-carrier protein]. (3R)-3-Hydroxybutanoyl-[acyl-carrier protein] + NADP+ <=> Acetoacetyl-[acp] + NADPH + H+ (R04533, EC 1.1.1.100). Catalysed by 3-oxoacyl-[acyl-carrier protein] reductase: fabG (SM116_10110), SM116_15790.
- Butyryl-[acp] + Malonyl-[acyl-carrier protein] => 3-Oxohexanoyl-[acp]. Butyryl-[acp] + Malonyl-[acyl-carrier protein] <=> 3-Oxohexanoyl-[acp] + CO2 + Acyl-carrier protein (R04952, EC 2.3.1.179). Catalysed by 3-oxoacyl-[acyl-carrier-protein] synthase II: SM116_09110.
- 3-Oxohexanoyl-[acp] <=> (3R)-3-Hydroxyhexanoyl-[acyl-carrier protein]. (3R)-3-Hydroxyhexanoyl-[acyl-carrier protein] + NADP+ <=> 3-Oxohexanoyl-[acp] + NADPH + H+ (R04953, EC 1.1.1.100). Catalysed by 3-oxoacyl-[acyl-carrier protein] reductase: fabG, SM116_15790.
- Hexanoyl-[acp] + Malonyl-[acyl-carrier protein] => 3-Oxooctanoyl-[acp]. Hexanoyl-[acp] + Malonyl-[acyl-carrier protein] <=> 3-Oxooctanoyl-[acp] + CO2 + Acyl-carrier protein (R04957, EC 2.3.1.179). Catalysed by 3-oxoacyl-[acyl-carrier-protein] synthase II: SM116_09110.
- 3-Oxooctanoyl-[acp] <=> (3R)-3-Hydroxyoctanoyl-[acyl-carrier protein]. (3R)-3-Hydroxyoctanoyl-[acyl-carrier protein] + NADP+ <=> 3-Oxooctanoyl-[acp] + NADPH + H+ (R04536, EC 1.1.1.100). Catalysed by 3-oxoacyl-[acyl-carrier protein] reductase: fabG, SM116_15790.
- Octanoyl-[acp] + Malonyl-[acyl-carrier protein] => 3-Oxodecanoyl-[acp]. Octanoyl-[acp] + Malonyl-[acyl-carrier protein] <=> 3-Oxodecanoyl-[acp] + CO2 + Acyl-carrier protein (R04960, EC 2.3.1.179). Catalysed by 3-oxoacyl-[acyl-carrier-protein] synthase II: SM116_09110.
- 3-Oxodecanoyl-[acp] <=> (3R)-3-Hydroxydecanoyl-[acyl-carrier protein]. (3R)-3-Hydroxydecanoyl-[acyl-carrier protein] + NADP+ <=> 3-Oxodecanoyl-[acp] + NADPH (R04534, EC 1.1.1.100). Catalysed by 3-oxoacyl-[acyl-carrier protein] reductase: fabG, SM116_15790.
- Decanoyl-[acp] + Malonyl-[acyl-carrier protein] => 3-Oxododecanoyl-[acp]. Decanoyl-[acp] + Malonyl-[acyl-carrier protein] <=> 3-Oxododecanoyl-[acp] + CO2 + Acyl-carrier protein (R04963, EC 2.3.1.179). Catalysed by 3-oxoacyl-[acyl-carrier-protein] synthase II: SM116_09110.
- 3-Oxododecanoyl-[acp] <=> (3R)-3-Hydroxydodecanoyl-[acyl-carrier protein]. (3R)-3-Hydroxydodecanoyl-[acyl-carrier protein] + NADP+ <=> 3-Oxododecanoyl-[acp] + NADPH + H+ (R04964, EC 1.1.1.100). Catalysed by 3-oxoacyl-[acyl-carrier protein] reductase: fabG, SM116_15790.
- Dodecanoyl-[acyl-carrier protein] + Malonyl-[acyl-carrier protein] => 3-Oxotetradecanoyl-[acp]. Dodecanoyl-[acyl-carrier protein] + Malonyl-[acyl-carrier protein] <=> 3-Oxotetradecanoyl-[acp] + CO2 + Acyl-carrier protein (R04726, EC 2.3.1.179). Catalysed by 3-oxoacyl-[acyl-carrier-protein] synthase II: SM116_09110.
- 3-Oxotetradecanoyl-[acp] <=> (3R)-3-Hydroxytetradecanoyl-[acyl-carrier protein]. (3R)-3-Hydroxytetradecanoyl-[acyl-carrier protein] + NADP+ <=> 3-Oxotetradecanoyl-[acp] + NADPH + H+ (R04566, EC 1.1.1.100). Catalysed by 3-oxoacyl-[acyl-carrier protein] reductase: fabG, SM116_15790.
- Tetradecanoyl-[acp] + Malonyl-[acyl-carrier protein] => 3-Oxohexadecanoyl-[acp]. Tetradecanoyl-[acp] + Malonyl-[acyl-carrier protein] <=> 3-Oxohexadecanoyl-[acp] + CO2 + Acyl-carrier protein (R04968, EC 2.3.1.179). Catalysed by 3-oxoacyl-[acyl-carrier-protein] synthase II: SM116_09110.
- 3-Oxohexadecanoyl-[acp] <=> (3R)-3-Hydroxypalmitoyl-[acyl-carrier protein]. (3R)-3-Hydroxypalmitoyl-[acyl-carrier protein] + NADP+ <=> 3-Oxohexadecanoyl-[acp] + NADPH + H+ (R04543, EC 1.1.1.100). Catalysed by 3-oxoacyl-[acyl-carrier protein] reductase: fabG, SM116_15790.
- Hexadecanoic acid => Palmitoyl-CoA. ATP + Hexadecanoic acid + CoA <=> AMP + Palmitoyl-CoA + Diphosphate (R01280, EC 6.2.1.3). Catalysed by long-chain-fatty-acid---CoA ligase: SM116_07760, SM116_08035.
- Acyl-[acyl-carrier protein] + Malonyl-[acyl-carrier protein] => 3-Oxoacyl-[acyl-carrier protein]. Acyl-[acyl-carrier protein] + Malonyl-[acyl-carrier protein] <=> 3-Oxoacyl-[acyl-carrier protein] + CO2 + Acyl-carrier protein (R02768, EC 2.3.1.179). Catalysed by 3-oxoacyl-[acyl-carrier-protein] synthase II: SM116_09110.
- 3-Oxoacyl-[acyl-carrier protein] <=> (3R)-3-Hydroxyacyl-[acyl-carrier protein]. (3R)-3-Hydroxyacyl-[acyl-carrier protein] + NADP+ <=> 3-Oxoacyl-[acyl-carrier protein] + NADPH + H+ (R02767, EC 1.1.1.100). Catalysed by 3-oxoacyl-[acyl-carrier protein] reductase: fabG, SM116_15790.
- Hexadecanoyl-[acp] + Malonyl-[acyl-carrier protein] => 3-Oxostearoyl-[acp]. Hexadecanoyl-[acp] + Malonyl-[acyl-carrier protein] <=> 3-Oxostearoyl-[acp] + Acyl-carrier protein + CO2 (R07762, EC 2.3.1.179). Catalysed by 3-oxoacyl-[acyl-carrier-protein] synthase II: SM116_09110.
- 3-Oxostearoyl-[acp] <=> (3R)-3-Hydroxyoctadecanoyl-[acyl-carrier protein]. 3-Oxostearoyl-[acp] + NADPH + H+ <=> (3R)-3-Hydroxyoctadecanoyl-[acyl-carrier protein] + NADP+ (R07763, EC 1.1.1.100). Catalysed by 3-oxoacyl-[acyl-carrier protein] reductase: fabG, SM116_15790.
- Long-chain fatty acid => Long-chain acyl-CoA. ATP + Long-chain fatty acid + CoA <=> AMP + Diphosphate + Long-chain acyl-CoA (R00390, EC 6.2.1.3). Catalysed by long-chain-fatty-acid---CoA ligase: SM116_07760, SM116_08035.

Other genes on the map:
- SM116_09115: acyl carrier protein [K02078]
- SM116_10915: phosphopantetheine-binding protein [K02078]

This pathway is Fatty acid biosynthesis - Microbacterium rhizosphaerae.
KEGG pathway mrg00061
Class: Metabolism > Lipid metabolism

Modules complete in this genome:
- beta-Oxidation, acyl-CoA synthesis (M00086)
